Menaquinone biosynthesis in Lederbergia lenta

Class: Quinol/quinone metabolism. Proteins placed by automatic annotation (unreviewed entries).

Sub-pathway: menaquinol from 1,4-dihydroxy-2-naphthoate
Step 1 of 2: 1,4-dihydroxy-2-naphthoate polyprenyltransferase (EC 2.5.1.74). Genes: menA_2 (NCTC4824_03200, A0A2X4W9U9), menA_1 (NCTC4824_02908, A0A2X4ZJW4)
  an all-trans-polyprenyl diphosphate + 1,4-dihydroxy-2-naphthoate + H(+) = a 2-demethylmenaquinol + CO2 + diphosphate [RHEA:26478]
Step 2 of 2: demethylmenaquinone methyltransferase (EC 2.1.1.163). Genes: ubiE_1 (NCTC4824_01942, A0A2X4W0C6)
  a 2-demethylmenaquinol + S-adenosyl-L-methionine = a menaquinol + S-adenosyl-L-homocysteine + H(+) [RHEA:42640]

Not placed at a step:
Member: o-succinylbenzoate synthase (EC 4.2.1.113). Genes: menC (NCTC4824_00522, A0A2X4VXM7)
  (1R,6R)-6-hydroxy-2-succinyl-cyclohexa-2,4-diene-1-carboxylate = 2-succinylbenzoate + H2O [RHEA:10196]
Member: o-succinylbenzoate--CoA ligase (EC 6.2.1.26). Genes: menE (NCTC4824_03195, A0A2X4WB38)
  2-succinylbenzoate + ATP + CoA = 2-succinylbenzoyl-CoA + AMP + diphosphate [RHEA:17009]
Member: isochorismate synthase (EC 5.4.4.2). Genes: menF (NCTC4824_03199, A0A2X4WB48)
  chorismate = isochorismate [RHEA:18985]
Member: 2-succinyl-5-enolpyruvyl-6-hydroxy-3-cyclohexene-1-carboxylic-acid synthase (EC 2.2.1.9). Genes: menD (NCTC4824_03198, A0A2X4ZLQ3)
  isochorismate + 2-oxoglutarate + H(+) = 5-enolpyruvoyl-6-hydroxy-2-succinyl-cyclohex-3-ene-1-carboxylate + CO2 [RHEA:25593]
Member: 2-succinyl-6-hydroxy-2,4-cyclohexadiene-1-carboxylate synthase (EC 4.2.99.20). Genes: menH (NCTC4824_03197, A0A2X4WDX3)
  5-enolpyruvoyl-6-hydroxy-2-succinyl-cyclohex-3-ene-1-carboxylate = (1R,6R)-6-hydroxy-2-succinyl-cyclohexa-2,4-diene-1-carboxylate + pyruvate [RHEA:25597]
Member: 1,4-dihydroxy-2-naphthoyl-CoA synthase (EC 4.1.3.36). Genes: menB (NCTC4824_03196, A0A2X4WF26)
  2-succinylbenzoyl-CoA + H(+) = 1,4-dihydroxy-2-naphthoyl-CoA + H2O [RHEA:26562]
